Organism: Lotus japonicus
Source: MapMan bin assignment (PLAZA 5.0)

Genes assigned to this bin (1):
- Lj1g0027895

MapMan bin: Protein translocation > mitochondrion > inner mitochondrion membrane TIM translocation system > component B14-7
Identifier: 23.2.3.8
Parent bin: Protein translocation > mitochondrion > inner mitochondrion membrane TIM translocation system
